MapMan bin: Cell cycle organisation > DNA replication > elongation > single-stranded-DNA binding RPA complex > component RPA1
Species: Eucalyptus grandis
Database: MapMan bin assignment (PLAZA 5.0)
Identifier: 13.2.3.5.1
Parent bin: Cell cycle organisation > DNA replication > elongation > single-stranded-DNA binding RPA complex

Genes assigned to this bin (3):
- LOC104420611 (replication protein A 70 kDa DNA-binding subunit B)
- LOC104438150 (replication protein A 70 kDa DNA-binding subunit A)
- LOC104442349 (replication protein A 70 kDa DNA-binding subunit A)
